Organism: Heyndrickxia shackletonii. Proteins placed by automatic annotation (unreviewed entries).

Sub-pathway: UDP-N-acetyl-alpha-D-glucosamine from N-acetyl-alpha-D-glucosamine 1-phosphate
Step 1 of 1: UDP-N-acetylglucosamine diphosphorylase (EC 2.7.7.23); glucosamine-1-phosphate N-acetyltransferase (EC 2.3.1.157). Genes: glmU (AN964_20585, A0A0Q3TBB3)
  N-acetyl-alpha-D-glucosamine 1-phosphate + UTP + H(+) = UDP-N-acetyl-alpha-D-glucosamine + diphosphate [RHEA:13509]
  alpha-D-glucosamine 1-phosphate + acetyl-CoA = N-acetyl-alpha-D-glucosamine 1-phosphate + CoA + H(+) [RHEA:13725]

Pathway: UDP-N-acetyl-alpha-D-glucosamine biosynthesis (nucleotide-sugar biosynthesis) in Heyndrickxia shackletonii.
